Pathway: Xylene degradation - Micromonospora halotolerans
KEGG pathway mhaw00622
Organism: Micromonospora halotolerans (Prokaryotes > Bacteria > Actinomycetota > Micromonospora)
The steps and any description are KEGG's general ones. This genome's genes are matched to them by orthology.
Class: Metabolism > Xenobiotics biodegradation and metabolism

Reactions:
  2-Hydroxy-2,4-pentadienoate => 4-Hydroxy-2-oxopentanoate. 2-Hydroxy-2,4-pentadienoate + H2O <=> 4-Hydroxy-2-oxopentanoate (R02601, EC 4.2.1.80). Catalysed by 2-keto-4-pentenoate hydratase: RMN56_17990.
  4-Hydroxy-2-oxopentanoate => Pyruvate + Acetaldehyde. Acetaldehyde + Pyruvate <=> 4-Hydroxy-2-oxopentanoate (R00750, EC 4.1.3.39). Catalysed by 4-hydroxy 2-oxovalerate aldolase: dmpG (RMN56_18000).
  Acetaldehyde <=> Acetyl-CoA. Acetaldehyde + CoA + NAD+ <=> Acetyl-CoA + NADH + H+ (R00228, EC 1.2.1.10). Catalysed by acetaldehyde dehydrogenase: RMN56_17995.
  2-Hydroxy-5-methyl-cis,cis-muconic semialdehyde => 2-Hydroxy-5-methyl-cis,cis-muconate. 2-Hydroxy-5-methyl-cis,cis-muconic semialdehyde + NAD+ + H2O <=> 2-Hydroxy-5-methyl-cis,cis-muconate + NADH + H+ (R05353, EC 1.2.1.85). Catalysed by aminomuconate-semialdehyde/2-hydroxymuconate-6-semialdehyde dehydrogenase: RMN56_17985.
  2-Oxo-5-methyl-cis-muconate => 2-Hydroxy-cis-hex-2,4-dienoate. 2-Oxo-5-methyl-cis-muconate <=> 2-Hydroxy-cis-hex-2,4-dienoate + CO2 (R05374, EC 4.1.1.77). Catalysed by 2-oxo-3-hexenedioate decarboxylase: RMN56_18005.
